A KEGG organism pathway
Organism: Mesoterricola sediminis (Prokaryotes > Bacteria > Acidobacteriota > Mesoterricola)
Derived from the reference map by orthology, which does not show that the pathway is active here.

Reactions
* Stearoyl-CoA => Oleoyl-CoA. Stearoyl-CoA + 2 Ferrocytochrome b5 + Oxygen + 2 H+ <=> Oleoyl-CoA + 2 Ferricytochrome b5 + 2 H2O (R02222, EC 1.14.19.1). Catalysed by stearoyl-CoA desaturase (Delta-9 desaturase): METESE_25170, METESE_30390.
* Palmitoyl-CoA => Palmitoleoyl-CoA. Palmitoyl-CoA + 2 Ferrocytochrome b5 + Oxygen + 2 H+ <=> Palmitoleoyl-CoA + 2 Ferricytochrome b5 + 2 H2O (R12173, EC 1.14.19.1). Catalysed by stearoyl-CoA desaturase (Delta-9 desaturase): METESE_25170, METESE_30390.

This pathway is Biosynthesis of unsaturated fatty acids - Mesoterricola sediminis.
KEGG pathway msea01040
Class: Metabolism > Lipid metabolism
